Organism: Sorghum bicolor. Proteins placed by automatic annotation (unreviewed entries).

Other members. Genes: SORBI_3001G254000 (C5WM91), SORBI_3001G488700 (C5WVY0), SORBI_3008G193300 (C5YTD9), SUT4 (D0V555), D1MAD6, SUT1 (A0A0H4AWF3), A0A1P8SGQ9, A0A1P8SGR3, A0A1P8SGR4

Pathway: sucrose metabolism (glycan biosynthesis) in Sorghum bicolor.
